Organism: Helianthus annuus
Source: MapMan bin assignment (PLAZA 5.0)

Genes assigned to this bin (3):
- HanXRQChr10g0279941
- HanXRQChr01g0014721
- HanXRQChr05g0156921

MapMan bin: Lipid metabolism > phytosterol biosynthesis > phytosterol glycosylation > UDP-glucose:sterol glucosyltransferase
Identifier: 5.5.3.1
Parent bin: Lipid metabolism > phytosterol biosynthesis > phytosterol glycosylation
